Organism: Gloeophyllum trabeum ATCC 11539. Proteins placed by automatic annotation (unreviewed entries).

Other members. Genes: GLOTRDRAFT_101389 (S7PX85)

Pathway: L-alanine degradation via transaminase pathway (amino-acid degradation) in Gloeophyllum trabeum ATCC 11539.
